Organism: Centropus bengalensis. Proteins placed by automatic annotation (unreviewed entries).

Sub-pathway: D-fructose 6-phosphate from N-acetylneuraminate
Step 4 of 5: N-acetylglucosamine-6-phosphate deacetylase (EC 3.5.1.25). Genes: Amdhd2 (CENBEN_R09443, A0A852M5L6)
  N-acetyl-D-glucosamine 6-phosphate + H2O = D-glucosamine 6-phosphate + acetate [RHEA:22936]

Pathway: N-acetylneuraminate degradation (amino-sugar metabolism) in Centropus bengalensis.
